Glycogen biosynthesis in Sphingomonas ginsenosidimutans

Class: Glycan biosynthesis. Proteins placed by automatic annotation (unreviewed entries).

Member: glucose-1-phosphate adenylyltransferase (EC 2.7.7.27). Genes: glgC (COA17_13690, A0A2A4HXK2)
  alpha-D-glucose 1-phosphate + ATP + H(+) = ADP-alpha-D-glucose + diphosphate [RHEA:12120]
Member: starch synthase (EC 2.4.1.21). Genes: glgA (COA17_13695, A0A2A4HWY8)
  [(1->4)-alpha-D-glucosyl](n) + ADP-alpha-D-glucose = [(1->4)-alpha-D-glucosyl](n+1) + ADP + H(+) [RHEA:18189]
Other members. Genes: glgB (COA17_13685, A0A2A4HXM1)
